# Cellular respiration > oxidative phosphorylation > NADH dehydrogenase complex > assembly > assembly factor (NDUFAF5)

Organism: Beta vulgaris subsp. vulgaris
Source: MapMan bin assignment (MapMan store resource 534)

Genes assigned to this bin (1):
- bv1_011420_xtug

Identifier: 2.4.1.5.6
Parent bin: Cellular respiration > oxidative phosphorylation > NADH dehydrogenase complex > assembly
